pentose phosphate pathway

Organism: Oryza nivara
Source: OnivaraCyc enzyme list, placed on PMN pathways by enzyme name (computationally predicted pathway/genome database)

Identifier: PENTOSE-P-PWY
Synonyms: pentose shunt; hexose monophosphate shunt; phosphogluconate pathway; superpathway of oxidative and non-oxidative branches of pentose phosphate pathway
Pathway class: Pentose Phosphate Pathways
Sub-pathways: pentose phosphate pathway (non-oxidative branch); pentose phosphate pathway (oxidative branch) I
Evidence in the reference record: computational

Summary (from the reference record of this pathway):
General Information: The pentose phosphate pathway is an alternative way of oxidizing glucose. This oxidation is coupled with NADPH synthesis. The pathway has two primary reaction sequences: the pentose phosphate pathway (oxidative branch) I and the pentose phosphate pathway (non-oxidative branch). In the former, β-D-glucose 6-phosphate is oxidized to D-ribulose 5-phosphate; this step is the source of reducing equivalents for biosynthesis reactions in the shape of NADPH. The subsequent non-oxidative portion represents a series of transaldolase and transketolase reactions, in which D-ribulose 5-phosphate is converted into β-D-fructofuranose 6-phosphate and D-glyceraldehyde 3-phosphate. As a result this pathway is a source of reducing power and is also important for the conversion of hexoses to pentoses. This pathway is usually understood to be cytosolic. However, it was shown in spinach that the complete set of pentose phosphate pathway enzymes could be found in the chloroplasts of leaf cells, whereas only enzymes covering the first two steps of the pathway could be found in the cytosol [PMID 12228497].

Steps:
[pentose phosphate pathway (oxidative branch) I]
1. D-glucopyranose 6-phosphate + NADP+ => 6-phospho D-glucono-1,5-lactone + NADPH + H+ (EC 1.1.1.49; GLU6PDEHYDROG-RXN)
   enzyme: NADP+-dependent glucose-6-phosphate dehydrogenase, encoded by ONIVA01G32620, ONIVA04G14690, ONIVA03G16280, ONIVA03G08150, ONIVA07G09330
2. 6-phospho D-glucono-1,5-lactone + H2O => H+ + D-gluconate 6-phosphate (EC 3.1.1.31; 6PGLUCONOLACT-RXN)
   enzyme: 6-phosphogluconolactonase, encoded by ONIVA10G20170, ONIVA09G18300, ONIVA08G25670, ONIVA07G20120
3. D-gluconate 6-phosphate + NADP+ => D-ribulose 5-phosphate + CO2 + NADPH (EC 1.1.1.44; RXN-9952)
   enzyme: 6-phosphogluconate dehydrogenase, decarboxylating, encoded by ONIVA06G00730, ONIVA11G04950
[pentose phosphate pathway (non-oxidative branch)]
4. D-ribulose 5-phosphate <=> D-xylulose 5-phosphate (EC 5.1.3.1; RIBULP3EPIM-RXN)
   enzyme: ribulose-phosphate 3-epimerase, encoded by ONIVA09G16750, ONIVA03G04970
5. D-ribulose 5-phosphate <=> D-ribose 5-phosphate (EC 5.3.1.6; RIB5PISOM-RXN)
   enzyme: ribose-5-phosphate isomerase, encoded by ONIVA10G12750, ONIVA01G21210, ONIVA04G05350, ONIVA07G03640
6. D-ribose 5-phosphate + D-xylulose 5-phosphate <=> D-sedoheptulose 7-phosphate + D-glyceraldehyde 3-phosphate (EC 2.2.1.1; 1TRANSKETO-RXN)
   enzyme: transketolase, encoded by ONIVA06G02590, ONIVA04G03940
   follows step 4
7. D-sedoheptulose 7-phosphate + D-glyceraldehyde 3-phosphate <=> β-D-fructofuranose 6-phosphate + D-erythrose 4-phosphate (EC 2.2.1.2; TRANSALDOL-RXN)
   enzyme: transaldolase, encoded by ONIVA01G48540, ONIVA08G03160
8. D-erythrose 4-phosphate + D-xylulose 5-phosphate <=> β-D-fructofuranose 6-phosphate + D-glyceraldehyde 3-phosphate (EC 2.2.1.1; 2TRANSKETO-RXN)
   enzyme: transketolase, encoded by ONIVA06G02590, ONIVA04G03940

Genes (21): ONIVA01G32620, ONIVA04G14690, ONIVA03G16280, ONIVA03G08150, ONIVA07G09330, ONIVA10G20170, ONIVA09G18300, ONIVA08G25670, ONIVA07G20120, ONIVA06G00730, ONIVA11G04950, ONIVA09G16750, ONIVA03G04970, ONIVA10G12750, ONIVA01G21210, ONIVA04G05350, ONIVA07G03640, ONIVA06G02590, ONIVA04G03940, ONIVA01G48540, ONIVA08G03160
